Glycolate biosynthesis in Vibrio ezurae NBRC 102218

Class: Organic acid metabolism. Proteins placed by automatic annotation (unreviewed entries).

Sub-pathway: glycolate from 2-phosphoglycolate
Step 1 of 1: phosphoglycolate phosphatase (EC 3.1.3.18). Genes: gph (VEZ01S_37_01500, U3B3S9)
  2-phosphoglycolate + H2O = glycolate + phosphate [RHEA:14369]
